# Cellular respiration > glycolysis > cytosolic glycolysis > triose-phosphate isomerase

Organism: Vaccinium macrocarpon
Source: MapMan bin assignment (PLAZA 5.0)

Genes assigned to this bin (2):
- vmacro03070
- vmacro07173

Identifier: 2.1.1.3
Parent bin: Cellular respiration > glycolysis > cytosolic glycolysis
